S-adenosyl-L-methionine biosynthesis in Chlorobaculum limnaeum

Class: Amino-acid biosynthesis. Proteins placed by automatic annotation (unreviewed entries).

Sub-pathway: S-adenosyl-L-methionine from L-methionine
Step 1 of 1: methionine adenosyltransferase (EC 2.5.1.6). Genes: metK (BIU88_07510, A0A1D8D730)
  L-methionine + ATP + H2O = S-adenosyl-L-methionine + phosphate + diphosphate [RHEA:21080]
